Metabolic network maranas_iVS941_09292015 of Methanosarcina acetivorans (strain ATCC 35395 / DSM 2834 / JCM 12185 / C2A): one group of reactions.

- H+ exchange (EX_h_e): H(+) [extracellular region] => H(+) [model boundary]
- Glycolaldehyde exchange (EX_gcald_e): glycolaldehyde [extracellular region] => glycolaldehyde [model boundary]
- D-Gluconate exchange (EX_glcn_e): D-gluconate [extracellular region] => D-gluconate [model boundary]
- D-Glyceraldehyde exchange (EX_glyald_e): D-glyceraldehyde [extracellular region] => D-glyceraldehyde [model boundary]
- Glycine betaine exchange (EX_glyb_e): glycine betaine [extracellular region] => glycine betaine [model boundary]
- Glycerol exchange (EX_glyc_e): glycerol [extracellular region] => glycerol [model boundary]
- Glycine exchange (EX_gly_e): glycine [extracellular region] => glycine [model boundary]
- Hydrogen sulfide exchange (EX_h2s_e): hydrogen sulfide [extracellular region] => hydrogen sulfide [model boundary]
- H2 exchange (EX_h2_e): H2 [extracellular region] => H2 [model boundary]
- EX ind3ac LPAREN e RPAREN (EX_ind3ac_e): (indol-3-yl)acetate [extracellular region] => (indol-3-yl)acetate [model boundary]
- K+ exchange (EX_k_e): K(+) [extracellular region] => K(+) [model boundary]
- Methanol exchange (EX_meoh_e): methanol [extracellular region] => methanol [model boundary]
- Mg exchange (EX_mg2_e): Mg(2+) [extracellular region] => Mg(2+) [model boundary]
- Mn2+ exchange (EX_mn2_e): Mn(2+) [extracellular region] => Mn(2+) [model boundary]
- Molybdate exchange (EX_mobd_e): molybdate [extracellular region] => molybdate [model boundary]
- Sodium exchange (EX_na1_e): Na(+) [extracellular region] => Na(+) [model boundary]
- Nicotinate exchange (EX_nac_e): nicotinate [extracellular region] => nicotinate [model boundary]
- Ammonia exchange (EX_nh4_e): NH4(+) [extracellular region] => NH4(+) [model boundary]
- Ni2+ exchange (EX_ni2_e): Ni(2+) [extracellular region] => Ni(2+) [model boundary]
- Pyruvate exchange (EX_pyr_e): pyruvate [extracellular region] => pyruvate [model boundary]
- Riboflavin exchange (EX_ribflv_e): riboflavin [extracellular region] => riboflavin [model boundary]
- Sulfite exchange (EX_so3_e): sulfite [extracellular region] => sulfite [model boundary]
- Sulfate exchange (EX_so4_e): sulfate [extracellular region] => sulfate [model boundary]
- EX s LPAREN e RPAREN (EX_s_e): sulfur [extracellular region] => sulfur [model boundary]
- Trimethylamine exchange (EX_tma_e): trimethylamine [extracellular region] => trimethylamine [model boundary]
- Thiosulfate exchange (EX_tsul_e): thiosulfate [extracellular region] => thiosulfate [model boundary]
- EX unknown cbl1deg LPAREN e RPAREN (EX_unknown_cbl1deg_e): Unknown degradation product of cbl1 for adocbl-HBI synthesis [extracellular region] => Unknown degradation product of cbl1 for adocbl-HBI synthesis [model boundary]
- EX unknown rbfdeg LPAREN e RPAREN (EX_unknown_rbfdeg_e): Unknown riboflavin degradation product [extracellular region] => Unknown riboflavin degradation product [model boundary]
- Zinc exchange (EX_zn2_e): Zn(2+) [extracellular region] => Zn(2+) [model boundary]
- EX mma LPAREN e RPAREN (EX_mma_e): methylamine [extracellular region] => methylamine [model boundary]
- (BIOMASS_EXT): biomass [cytoplasm] => biomass [model boundary]
- 4 hydroxyphenylacetate exchange (EX_4hphac_e): 4-hydroxyphenylacetate [extracellular region] => 4-hydroxyphenylacetate [model boundary]
- EX cbl1hbi LPAREN e RPAREN (EX_cbl1hbi_e): Cob(I)alamin-HBI [extracellular region] => Cob(I)alamin-HBI [model boundary]
- EX dma LPAREN e RPAREN (EX_dma_e): dimethylamine [extracellular region] => dimethylamine [model boundary]
- N2 exchange (EX_n2_e): N2 [extracellular region] => N2 [model boundary]
- Phenylacetic acid exchange (EX_pac_e): 2-phenylacetate [extracellular region] => 2-phenylacetate [model boundary]
- Phosphate exchange (EX_pi_e): phosphate [extracellular region] => phosphate [model boundary]
- Urea exchange (EX_urea_e): urea [extracellular region] => urea [model boundary]
- EX fol LPAREN e RPAREN (EX_fol_e): folate [extracellular region] => folate [model boundary]
- Thiamin exchange (EX_thm_e): thiamine [extracellular region] => thiamine [model boundary]
- EX ch4 LPAREN e RPAREN (EX_ch4_e): methane [extracellular region] => methane [model boundary]
- EX co LPAREN e RPAREN (EX_co_e): CO [extracellular region] => CO [model boundary]
- Cobinamide exchange (EX_cbi_e): Cobinamide [extracellular region] => Cobinamide [model boundary]
- Acetate exchange (EX_ac_e): acetate [extracellular region] => acetate [model boundary]
- Cob(I)alamin exchange (EX_cbl1_e): Cbl [extracellular region] => Cbl [model boundary]
- 4 Aminobenzoate exchange (EX_4abz_e): 4-aminobenzoate [extracellular region] => 4-aminobenzoate [model boundary]
- Biotin exchange (EX_btn_e): biotin [extracellular region] => biotin [model boundary]
- Calcium exchange (EX_ca2_e): Ca(2+) [extracellular region] => Ca(2+) [model boundary]
- Cadmium exchange (EX_cd2_e): Cd(2+) [extracellular region] => Cd(2+) [model boundary]
- EX ch4s LPAREN e RPAREN (EX_ch4s_e): methanethiol [extracellular region] => methanethiol [model boundary]
- Citrate exchange (EX_cit_e): citrate [extracellular region] => citrate [model boundary]
- Chloride exchange (EX_cl_e): chloride [extracellular region] => chloride [model boundary]
- CO2 exchange (EX_co2_e): CO2 [extracellular region] => CO2 [model boundary]
- Co2+ exchange (EX_cobalt2_e): Co(2+) [extracellular region] => Co(2+) [model boundary]
- Cu2+ exchange (EX_cu2_e): Cu(2+) [extracellular region] => Cu(2+) [model boundary]
- Dimethyl sulfide exchange (EX_dms_e): dimethyl sulfide [extracellular region] => dimethyl sulfide [model boundary]
- Ethanolamine exchange (EX_etha_e): ethanolamine [extracellular region] => ethanolamine [model boundary]
- H2O exchange (EX_h2o_e): H2O [extracellular region] => H2O [model boundary]
- Fe2+ exchange (EX_fe2_e): Fe(2+) [extracellular region] => Fe(2+) [model boundary]
- Fe3+ exchange (EX_fe3_e): Fe(3+) [extracellular region] => Fe(3+) [model boundary]
- (EX_cys_DASH_L_e): L-Cysteine [extracellular region] => L-Cysteine [model boundary]
- (EX_leu_DASH_L_e): L-Leucine [extracellular region] => L-Leucine [model boundary]
- (EX_pnto_DASH_R_e): (R)-Pantothenate [extracellular region] => (R)-Pantothenate [model boundary]
- (EX_pro_DASH_L_e): L-Proline [extracellular region] => L-Proline [model boundary]
- (EX_ile_DASH_L_e): L-Isoleucine [extracellular region] => L-Isoleucine [model boundary]
- (EX_glu_DASH_L_e): L-Glutamate [extracellular region] => L-Glutamate [model boundary]
- (EX_val_DASH_L_e): L-Valine [extracellular region] => L-Valine [model boundary]
- (EX_actn_DASH_R_e): (R)-Acetoin [extracellular region] => (R)-Acetoin [model boundary]
- (EX_alac_DASH_S_e): (S)-2-Acetolactate [extracellular region] => (S)-2-Acetolactate [model boundary]
- (Ex_h4spt_e): 5,6,7,8-tetrahydrosarcinapterin [extracellular region] => 5,6,7,8-tetrahydrosarcinapterin [model boundary]
- (EX_lys_DASH_L_e): L-Lysine [extracellular region] => L-Lysine [model boundary]
- (EX_ala_DASH_L_e): L-Alanine [extracellular region] => L-Alanine [model boundary]

Group: exchange with the medium
